Pathway: Mismatch repair - Candidatus Pantoea carbekii US
KEGG pathway pck03430
Organism: Candidatus Pantoea carbekii US (Prokaryotes > Bacteria > Enterobacteria > Pantoea)
Derived from the reference map by orthology, which does not show that the pathway is active here.
Class: Genetic Information Processing > Replication and repair

DNA mismatch repair (MMR) is a highly conserved biological pathway that plays a key role in maintaining genomic stability. MMR corrects DNA mismatches generated during DNA replication, thereby preventing mutations from becoming permanent in dividing cells. MMR also suppresses homologous recombination and was recently shown to play a role in DNA damage signaling. Defects in MMR are associated with genome-wide instability, predisposition to certain types of cancer including HNPCC, resistance to certain chemotherapeutic agents, and abnormalities in meiosis and sterility in mammalian systems. The Escherichia coli MMR pathway has been extensively studied and is well characterized. In E. coli, the mismatch-activated MutS-MutL-ATP complex licenses MutH to incise the nearest unmethylated GATC sequence. UvrD and an exonuclease generate a gap. This gap is filled by pol III and DNA ligase. The GATC sites are then methylated by Dam. Several human MMR proteins have been identified based on their homology to E. coli MMR proteins. These include human homologs of MutS and MutL. Although E. coli MutS and MutL proteins are homodimers, human MutS and MutL homologs are heterodimers. The role of hemimethylated dGATC sites as a signal for strand discrimination is not conserved from E. coli to human. Human MMR is presumed to be nick-directed in vivo, and is thought to discriminate daughter and template strands using a strand-specific nick.

Genes
  BMSBPS_0642: DNA mismatch repair protein MutS [K03555]
  BMSBPS_0748: DNA mismatch repair protein MutL [K03572]
  BMSBPS_0612: DNA mismatch repair protein MutH [K03573]
  BMSBPS_0472: DNA helicase II UvrD [K03657; EC 5.6.2.4]
  BMSBPS_0608: single-stranded-DNA-specific exonuclease RecJ [K07462; EC 3.1.-.-]
  BMSBPS_0623: ssDNA-binding protein [K03111]
  BMSBPS_0061: DNA polymerase III alpha subunit DnaE [K02337; EC 2.7.7.7]
  BMSBPS_0496: DNA polymerase III beta subunit DnaN [K02338; EC 2.7.7.7]
  BMSBPS_0419: DNA polymerase III tau subunit DnaX [K02343; EC 2.7.7.7]
  BMSBPS_0404: DNA polymerase III delta subunit HolA [K02340; EC 2.7.7.7]
  BMSBPS_0314: DNA polymerase III delta subunit HolB [K02341; EC 2.7.7.7]
  BMSBPS_0459: DNA polymerase III epsilon subunit DnaQ [K02342; EC 2.7.7.7]
  BMSBPS_0146: DNA polymerase III chi subunit HolC [K02339; EC 2.7.7.7]
  BMSBPS_0141: DNA polymerase III psi subunit HolD [K02344; EC 2.7.7.7]
  BMSBPS_0151: NAD-dependent DNA ligase LigA [K01972; EC 6.5.1.2]
  BMSBPS_0679: DNA adenine methylase Dam [K06223; EC 2.1.1.72]
